Regulation of IFNG signaling

Organism: Gallus gallus
Source: Reactome R-GGA-877312; GO: regulation of type II interferon-mediated signaling pathway (GO:0060334)

Inferred computationally, by protein orthology, from the curated human pathway; names of forms and residue numbers follow that pathway's proteins.

PMID: 10526574, 12645661, 18031232

Parent pathway: Interferon gamma signaling

Steps (the source gives no order):

Step 1. PIAS1 binds p-STAT1 dimer
Inputs: p-STAT1 homodimer + PIAS1 + SUMO1
Outputs: p-STAT1 dimer:PIAS:SUMO1
Location: nucleoplasm
Where:
  p-STAT1 homodimer = complex of 2 phospho-STAT1(1-750) {O4'-phospho-L-tyrosine at 701, O-phospho-L-serine at 727}
  p-STAT1 dimer:PIAS:SUMO1 = complex of p-STAT1 homodimer, PIAS1, SUMO1
PMID: 10805787, 12855578, 18031232
Follows, from another pathway: Translocation of STAT1 dimer to nucleus (in Interferon gamma signaling)

Step 2. SOCS-1 and SOCS-3 binds to p-JAK2
Inputs: SOCS-1 and SOCS-3 [cytosol] + IFNG:IFNGR1:JAK1:IFNGR2:p-JAK2 [plasma membrane]
Outputs: IFNG:IFNGR1:JAK1:IFNGR2:p-JAK2:SOCS-1/-3 [plasma membrane]
Where:
  SOCS-1 and SOCS-3 = any of SOCS1, Homologues of SOCS3
  Homologues of SOCS3 = any of SOCS3
  IFNG:IFNGR1:JAK1:IFNGR2:p-JAK2 = complex of IFNGR complex with p-JAK2, IFNG dimer
  IFNGR complex with p-JAK2 = complex of 2 IFNGR2:p-JAK2, 2 IFNGR1:JAK1
  IFNGR2:p-JAK2 = complex of p-Y1007-JAK2, IFNGR2
  p-Y1007-JAK2: with O4'-phospho-L-tyrosine at 1007
  IFNGR1:JAK1 = complex of JAK1, IFNGR1
  IFNG dimer = complex of 2 IFNG
  IFNG:IFNGR1:JAK1:IFNGR2:p-JAK2:SOCS-1/-3 = complex of SOCS-1 and SOCS-3, IFNG:IFNGR1:JAK1:IFNGR2:p-JAK2
PMID: 10064597, 10421843
Follows, from another pathway: Phosphorylation of JAK2 (in Interferon gamma signaling)

Step 3. Dephosphorylation of p-STAT1 dimer by nuclear isoform of TCPTP
Inputs: p-STAT1 homodimer + H2O
Outputs: 4 Pi + 2 STAT1-1
Location: nucleoplasm
Catalyst: PTPN2-1, protein tyrosine phosphatase activity (EC 3.1.3.48)
PMID: 11909529, 12138178
Follows, from another pathway: Translocation of STAT1 dimer to nucleus (in Interferon gamma signaling)

Members (11): IFNG, IFNGR1, IFNGR2, JAK1, JAK2, PIAS1, PTPN2, SOCS1, SOCS3, STAT1, SUMO1